Protoheme biosynthesis in Candidatus Neoehrlichia procyonis str. RAC413

Class: Porphyrin-containing compound metabolism. Proteins placed by automatic annotation (unreviewed entries).

Sub-pathway: protoheme from protoporphyrin-IX
Step 1 of 1: protoporphyrin ferrochelatase (EC 4.98.1.1); coproporphyrin ferrochelatase (EC 4.99.1.9). Genes: hemH (NLO413_0450, A0A0F3NQB7)
  heme b + 2 H(+) = protoporphyrin IX + Fe(2+) [RHEA:22584]
  Fe-coproporphyrin III + 2 H(+) = coproporphyrin III + Fe(2+) [RHEA:49572]
